A KEGG organism pathway
Organism: Dermacoccus nishinomiyaensis (Prokaryotes > Bacteria > Actinomycetota > Dermacoccus)
Projected from a reference pathway through KEGG orthologs, so not all of it need apply to this organism.

Reactions
L-Selenocysteine => L-Alanine + Hydrogen selenide. L-Selenocysteine + Reduced acceptor <=> Hydrogen selenide + L-Alanine + Acceptor (R03599, EC 4.4.1.16). Catalysed by cysteine desulfurase / selenocysteine lyase: HX89_07690.
Hydrogen selenide => Selenophosphoric acid. ATP + Hydrogen selenide + H2O <=> AMP + Selenophosphoric acid + Orthophosphate (R03595, EC 2.7.9.3). Catalysed by selenide, water dikinase: HX89_02655.
L-Seryl-tRNA(Sec) + Selenophosphoric acid => L-Selenocysteinyl-tRNA(Sec). L-Seryl-tRNA(Sec) + Selenophosphoric acid <=> L-Selenocysteinyl-tRNA(Sec) + Orthophosphate (R08219, EC 2.9.1.1). Catalysed by L-seryl-tRNA(Ser) seleniumtransferase: HX89_02665.
Selenate => Adenylyl selenate. ATP + Selenate <=> Diphosphate + Adenylyl selenate (R04929, EC 2.7.7.4). Catalysed by sulfate adenylyltransferase subunit 2: HX89_09465.
L-Selenocysteine => L-Selenocystathionine. O-Phosphorylhomoserine + L-Selenocysteine <=> L-Selenocystathionine + Orthophosphate (R04944, EC 2.5.1.48). Catalysed by cystathionine gamma-synthase: HX89_09850, HX89_11085.
Selenohomocysteine => L-Selenomethionine. Selenohomocysteine + 5-Methyltetrahydropteroyltri-L-glutamate <=> L-Selenomethionine + Tetrahydropteroyltri-L-glutamate (R09365, EC 2.1.1.13). Catalysed by 5-methyltetrahydrofolate--homocysteine methyltransferase: HX89_07440.
L-Selenomethionine => Selenomethionyl-tRNA(Met). ATP + L-Selenomethionine + tRNA(Met) <=> AMP + Diphosphate + Selenomethionyl-tRNA(Met) (R04773, EC 6.1.1.10). Catalysed by methionyl-tRNA synthetase: HX89_11325.
L-Selenocysteine => L-Selenocystathionine. O-Succinyl-L-homoserine + L-Selenocysteine <=> L-Selenocystathionine + Succinate (R04946, EC 2.5.1.48). Catalysed by cystathionine gamma-synthase: HX89_09850, HX89_11085.
Selenite => Hydrogen selenide. Hydrogen selenide + 3 NADP+ + 3 H2O <=> Selenite + 3 NADPH + 5 H+ (R03596, EC 1.8.1.9). Catalysed by thioredoxin reductase (NADPH): HX89_04950.
Methylselenic acid => Methaneselenol. 2 NADPH + 2 H+ + Methylselenic acid <=> 2 NADP+ + 2 H2O + Methaneselenol (R09372, EC 1.8.1.9). Catalysed by thioredoxin reductase (NADPH): HX89_04950.

This pathway is Selenocompound metabolism - Dermacoccus nishinomiyaensis.
KEGG pathway dni00450
Class: Metabolism > Metabolism of other amino acids
